# C5-Branched dibasic acid metabolism - Myxococcus xanthus
KEGG pathway mxa00660
Organism: Myxococcus xanthus (Prokaryotes > Bacteria > Myxococcota > Myxococcus)
The steps and any description are KEGG's general ones. This genome's genes are matched to them by orthology.
Class: Metabolism > Carbohydrate metabolism

[Reactions]
- (R)-2-Methylmalate <=> 2-Methylmaleate. (R)-2-Methylmalate <=> 2-Methylmaleate + H2O (R03896, EC 4.2.1.35). Catalysed by 3-isopropylmalate/(R)-2-methylmalate dehydratase large subunit: MXAN_1282.
- 2-Methylmaleate <=> D-erythro-3-Methylmalate. 2-Methylmaleate + H2O <=> D-erythro-3-Methylmalate (R03898, EC 4.2.1.35). Catalysed by 3-isopropylmalate/(R)-2-methylmalate dehydratase large subunit: MXAN_1282.
- Pyruvate => (S)-2-Acetolactate. (S)-2-Acetolactate + CO2 <=> 2 Pyruvate (R00226, EC 2.2.1.6). Catalysed by acetolactate synthase I/II/III large subunit: alsS (MXAN_2843).
- Itaconate <=> Itaconyl-CoA. ATP + Itaconate + CoA <=> ADP + Orthophosphate + Itaconyl-CoA (R02404, EC 6.2.1.5). Catalysed by succinyl-CoA synthetase alpha subunit: sucD (MXAN_3542); succinyl-CoA synthetase beta subunit: sucC (MXAN_3541).
